Organism: Pandoraea thiooxydans. Proteins placed by automatic annotation (unreviewed entries).

Member: phosphoenolpyruvate carboxykinase (GTP) (EC 4.1.1.32). Genes: pckG (ABW99_16440, A0A0G3EW11)
  oxaloacetate + GTP = phosphoenolpyruvate + GDP + CO2 [RHEA:10388]
Member: pyruvate, water dikinase (EC 2.7.9.2). Genes: ABW99_08270 (A0A0G3EMA0), ABW99_09645 (A0A0G3ENB1)
  pyruvate + ATP + H2O = phosphoenolpyruvate + AMP + phosphate + 2 H(+) [RHEA:11364]
Member: glucose-6-phosphate isomerase (EC 5.3.1.9). Genes: pgi (ABW99_07010, A0A0G3ETJ4)
  alpha-D-glucose 6-phosphate = beta-D-fructose 6-phosphate [RHEA:11816]
Member: triose-phosphate isomerase (EC 5.3.1.1). Genes: tpiA (ABW99_10375, A0A0G3ENB7)
  D-glyceraldehyde 3-phosphate = dihydroxyacetone phosphate [RHEA:18585]

Pathway: gluconeogenesis (carbohydrate biosynthesis) in Pandoraea thiooxydans.
